Allograft rejection - Aotus nancymaae (Ma's night monkey)
KEGG pathway anan05330
Organism: Aotus nancymaae (Ma's night monkey) (Eukaryotes > Animals > Mammals > Primates)
The steps and any description are KEGG's general ones. This genome's genes are matched to them by orthology.
Class: Human Diseases > Immune disease

Interactions and regulation (reference wiring, genes placed by orthology)
- 105705756 [MHC1] group (105705756 [MHC1], 105711154 [MHC1], 105728054 [MHC1], 105728055 [MHC1], 105728059 [MHC1], 135276619 [MHC1]) activates TCRBV/105713691 [TRBV].
- CD80/CD86 activates CD28.
- FASLG activates FAS.
- 105704660 [MHC2]/105730458 [MHC2] activates TCRBV/105713691 [TRBV].
- CD40LG activates CD40.

Genes
- 105727929: granzyme B [K01353; EC 3.4.21.79]
- TNF (105706401): tumor necrosis factor superfamily, member 2 [K03156]
- CD40 (105727477): tumor necrosis factor receptor superfamily member 5 [K03160]
- CD40LG (105730852): tumor necrosis factor ligand superfamily member 5 [K03161]
- FASLG (105711795): tumor necrosis factor ligand superfamily member 6 [K04389]
- FAS (105718909): tumor necrosis factor receptor superfamily member 6 [K04390]
- IFNG (105712036): interferon gamma [K04687]
- IL12A (105713571): interleukin 12A [K05406]
- CD80 (105725028): CD80 antigen [K05412]
- CD86 (105733673): CD86 antigen [K05413]
- IL12B (105723180): interleukin 12B [K05425]
- IL5 (105711969): interleukin 5 [K05428]
- IL2 (105731298): interleukin 2 [K05429]
- IL4 (105711654): interleukin 4 [K05430]
- IL10 (105722001): interleukin 10 [K05443]
- CD28 (105712901): CD28 antigen [K06470]
- 105705756: mamu class I histocompatibility antigen, alpha chain F-like [K06751]
- 105711154: saoe class I histocompatibility antigen, A alpha chain-like isoform X3 [K06751]
- 105728054: class I histocompatibility antigen, Gogo-B*0102 alpha chain-like [K06751]
- 105728055: class I histocompatibility antigen, Gogo-B*0101 alpha chain-like [K06751]
- 105728059: HLA class I histocompatibility antigen, B alpha chain-like isoform X1 [K06751]
- 135276619: class I histocompatibility antigen, Gogo-C*0202 alpha chain-like isoform X1 [K06751]
- 105704660: HLA class II histocompatibility antigen, DM alpha chain [K06752]
- 105730458: HLA class II histocompatibility antigen, DQ alpha 1 chain-like [K06752]
- PRF1 (105722649): perforin 1 [K07818]
- TCRBV (105713675): T-cell receptor beta chain V region [K10785]
- 105713691: T-cell receptor beta chain V region [K10785]
